# Msh2
Organism: Rattus norvegicus (translated from human by orthology)
Evidence: text mining, prediction, high-throughput screens or automatic expansion of pathway diagrams; not curated as such by hand
Identifier: B1WBQ7

Text-mined or predicted regulation:
Alk acts on Msh2 [Sparser; PMID 25978431]
Npm1 (Nucleophosmin) acts on Msh2 [Sparser; PMID 25978431]
A6HC66 represses transcription of Msh2 [GEREDB; PMID 15780936]
Transcription factors without a cited paper, each regulates transcription of Msh2: A0A8I5ZMQ8 [ARACNe-GTEx, PAZAR, DoRothEA confidence D]; A6K0R2 [ReMap, DoRothEA confidence D]; A6K7B1, E2f6, Nfyb, Tcf12 [ENCODE-proximal]; Cebpb, Ep300 [ENCODE-distal]; Egr1, Ets1, Fos, Foxp1, Gata2, Mitf [PAZAR, DoRothEA confidence D]; Foxa1 [ENCODE-proximal, HOCOMOCO, JASPAR, PAZAR, DoRothEA confidence C]